Organism: Loxodonta africana. Proteins placed by automatic annotation (unreviewed entries).

Sub-pathway: FMN from riboflavin (ATP route)
Step 1 of 1: riboflavin kinase (EC 2.7.1.26). Genes: RFK (G3T6Y9)
  riboflavin + ATP = FMN + ADP + H(+) [RHEA:14357]

Not placed at a step:
Other members. Genes: ENSLAFG00000031183.1 (G3UG23), ENSLAFG00000030472.1 (G3UIW5)

Pathway: FMN biosynthesis (cofactor biosynthesis) in Loxodonta africana.
